AGORA2 Proteus vulgaris MGYG HGUT 02516: Inositol phosphate metabolism
Organism: Proteus vulgaris MGYG HGUT 02516
3 reactions and 1 gene.
Reactions are grouped by the subsystem they have in other AGORA2 strains.

1. Myo-Inositol 1-Phosphatase, EC 3.1.3.25
   H2O + 1D-myo-inositol 1-phosphate(2-) -> myo-inositol + phosphate  (cytoplasm)
   Genes: Proteus_vulgaris_MGYG_HGUT_02516__.RAST.CDS.1519

2. Myo-Inositol 3-Phosphatase, EC 3.1.3.25
   H2O + 1D-myo-inositol 3-phosphate(2-) -> myo-inositol + phosphate  (cytoplasm)
   Genes: Proteus_vulgaris_MGYG_HGUT_02516__.RAST.CDS.1519

3. Myo-Inositol 4-Phosphatase, EC 3.1.3.25
   H2O + 1D-myo-inositol 4-phosphate(2-) -> myo-inositol + phosphate  (cytoplasm)
   Genes: Proteus_vulgaris_MGYG_HGUT_02516__.RAST.CDS.1519